One subsystem of EMBL GEMs Salinispora tropica CNB 440, a genome-scale metabolic model of Salinispora tropica CNB 440: 10 reactions and 13 genes.
The model file names no subsystems; reactions are grouped by the subsystem or pathway that their identifiers have in BiGG, VMH, KEGG or MetaCyc, so a group may be only a fragment of its pathway.

reaction | equation | compartment | EC | gene rule | PMID
Sedoheptulose 1,7-bisphosphate D-glyceraldehyde-3-phosphate-lyase | Sedoheptulose 1,7-bisphosphate <=> Dihydroxyacetone phosphate + D-Erythrose 4-phosphate | cytosol | 4.1.2.13 | WP_012015351.1 | -
Transaldolase | Glyceraldehyde 3-phosphate + Sedoheptulose 7-phosphate <=> D-Erythrose 4-phosphate + D-Fructose 6-phosphate | cytosol | 2.2.1.2 | WP_012014304.1 | -
Transketolase | D-Erythrose 4-phosphate + D-Xylulose 5-phosphate <=> D-Fructose 6-phosphate + Glyceraldehyde 3-phosphate | cytosol | 2.2.1.1 | WP_026275784.1 or (WP_012015664.1 and WP_012015665.1) | -
Transketolase | Alpha-D-Ribose 5-phosphate + D-Xylulose 5-phosphate <=> Glyceraldehyde 3-phosphate + Sedoheptulose 7-phosphate | cytosol | 2.2.1.1 | WP_026275784.1 or (WP_012015664.1 and WP_012015665.1) | -
Beta-D-Glucose-6-phosphate NADP+ 1-oxoreductase | NADP+ + Beta D glucose 6 phosphate => 6-phospho-D-glucono-1,5-lactone + H+ + NADPH | cytosol | 1.1.1.49 | WP_043535279.1 | -
Glucose 6-phosphate dehydrogenase | D-Glucose 6-phosphate + NADP+ <=> 6-phospho-D-glucono-1,5-lactone + H+ + NADPH | cytosol | 1.1.1.49 | WP_012014306.1 or WP_043535279.1 | -
6-phosphogluconolactonase | 6-phospho-D-glucono-1,5-lactone + H2O => 6-Phospho-D-gluconate + H+ | cytosol | 3.1.1.31 | WP_012014308.1 or WP_026275422.1 | -
Phosphogluconate dehydrogenase | 6-Phospho-D-gluconate + NADP+ => CO2 + NADPH + D-Ribulose 5-phosphate | cytosol | 1.1.1.44 | WP_011903926.1 or WP_012014651.1 | -
Ribulose 5-phosphate 3-epimerase | D-Ribulose 5-phosphate <=> D-Xylulose 5-phosphate | cytosol | 5.1.3.1 | WP_011905764.1 | -
Ribose-5-phosphate isomerase | Alpha-D-Ribose 5-phosphate <=> D-Ribulose 5-phosphate | cytosol | 5.3.1.6 | WP_012014720.1 | -

Subsystem: Pentose phosphate pathway